One subsystem of EMBL GEMs Pontibacillus litoralis JSM 072002, a genome-scale metabolic model of Pontibacillus litoralis JSM 072002: 13 reactions and 15 genes.
The model file names no subsystems; reactions are grouped by the subsystem or pathway that their identifiers have in BiGG, VMH, KEGG or MetaCyc, so a group may be only a fragment of its pathway.

reaction | equation | compartment | EC | gene rule | PMID
Aspartate kinase | L-Aspartate + ATP <=> 4-Phospho-L-aspartate + ADP | cytosol | 2.7.2.4 | WP_036830846.1 or WP_036831864.1 | -
Aspartate-semialdehyde dehydrogenase | L-Aspartate 4-semialdehyde + NADP+ + Phosphate <=> 4-Phospho-L-aspartate + H+ + NADPH | cytosol | 1.2.1.11 | WP_036832281.1 | -
Homoserine dehydrogenase (NADPH) | L-Homoserine + NADP+ <=> L-Aspartate 4-semialdehyde + H+ + NADPH | cytosol | 1.1.1.3 | WP_036833947.1 or WP_036834131.1 | -
Dihydrodipicolinate synthase | L-Aspartate 4-semialdehyde + Pyruvate => 2,3-Dihydrodipicolinate + H+ + 2 H2O | cytosol | - | WP_036831862.1 or WP_036836192.1 | -
Dihydrodipicolinate reductase (NADPH) | 2,3-Dihydrodipicolinate + H+ + NADPH => NADP+ + 2,3,4,5-Tetrahydrodipicolinate | cytosol | 1.3.1.26 | WP_036832898.1 | -
Tetrahydrodipicolinate succinylase | H2O + Succinyl-CoA + 2,3,4,5-Tetrahydrodipicolinate => CoA + N-Succinyl-2-L-amino-6-oxoheptanedioate | cytosol | 2.3.1.117 | WP_036834676.1 | -
Succinyldiaminopimelate transaminase | 2-Oxoglutarate + N-Succinyl-LL-2,6-diaminoheptanedioate <=> L-Glutamate + N-Succinyl-2-L-amino-6-oxoheptanedioate | cytosol | 2.6.1.17 | - | -
Homoserine kinase | ATP + L-Homoserine => ADP + H+ + O-Phospho-L-homoserine | cytosol | 2.7.1.39 | WP_036834135.1 | -
Threonine synthase | H2O + O-Phospho-L-homoserine => Phosphate + L-Threonine | cytosol | 4.2.3.1 | WP_036834133.1 | -
Succinyl-diaminopimelate desuccinylase | H2O + N-Succinyl-LL-2,6-diaminoheptanedioate => LL-2,6-Diaminoheptanedioate + Succinate | cytosol | 3.5.1.18 | WP_036831576.1 | -
Diaminopimelate epimerase | LL-2,6-Diaminoheptanedioate <=> Meso-2,6-Diaminoheptanedioate | cytosol | 5.1.1.7 | WP_036835366.1 | -
Diaminopimelate decarboxylase | Meso-2,6-Diaminoheptanedioate + H+ => CO2 + L-Lysine | cytosol | 4.1.1.20 | WP_036834941.1 | -
Lysine decarboxylase | H+ + L-Lysine => 1,5-Diaminopentane + CO2 | cytosol | 4.1.1.18 | WP_036835396.1 | -

Subsystem: Threonine and Lysine Metabolism